Gluconeogenesis in Paenibacillus pasadenensis

Class: Carbohydrate biosynthesis. Proteins placed by automatic annotation (unreviewed entries).

Member: glucose-6-phosphate isomerase (EC 5.3.1.9). Genes: pgi (B8V81_3415, A0A2N5N3Q6)
  alpha-D-glucose 6-phosphate = beta-D-fructose 6-phosphate [RHEA:11816]
Member: triose-phosphate isomerase (EC 5.3.1.1). Genes: tpiA (B8V81_2217, A0A2N5N0C8)
  D-glyceraldehyde 3-phosphate = dihydroxyacetone phosphate [RHEA:18585]
Member: L-serine ammonia-lyase (EC 4.3.1.17). Genes: B8V81_2398 (A0A2N5N0V4)
  L-serine = pyruvate + NH4(+) [RHEA:19169]
